1841481 (GEMsforTrophicLevels): Butanoate metabolism
Organism: Seriola lalandi dorsalis
9 reactions and 15 genes.

1. HMR_0718, EC 1.1.99.2
   AKG + FADH2 -> 2-hydroxyglutarate + FAD  (cytosol)
   Genes: l2hgdh

2. HMR_0719, EC 1.1.1.95
   AKG + H+ + NADH -> 2-hydroxyglutarate + NAD+  (cytosol)
   Genes: phgdh

3. HMR_1436, EC 6.2.1.16
   acetoacetate + ATP + CoA -> acetoacetyl-CoA + AMP + PPi  (cytosol)
   Genes: aacs
   Evidence: PMID 4073493

4. HMR_1434, EC 2.3.1.9
   acetoacetyl-CoA + CoA <-> 2 acetyl-CoA  (cytosol)
   Genes: acat2
   Evidence: PMID 10064897, 10806397, 1121274, 11330060, 15733928, 1679347, 16927236, 17236799, 1735445, 1979337, 3194209, 6131897, 6378901, 7911016, 8241273

5. HMR_3163, EC 1.3.99.3
   butyryl-CoA + FAD -> crotonyl-CoA + FADH2  (mitochondria)
   Genes: acads or acadm or acad8 or acad9 or acadsb
   Evidence: PMID 13295225, 3597357

6. HMR_7709, EC 4.2.1.55
   (R)-3-hydroxybutanoyl-CoA <-> crotonyl-CoA + H2O  (mitochondria)
   Genes: echdc2

7. HMR_4461, EC 1.1.1.30
   (R)-3-hydroxybutanoate + NAD+ <-> acetoacetate + H+ + NADH  (mitochondria)
   Genes: bdh2 or bdh1
   Evidence: PMID 1639787, 3355176, 3705199, 475768, 719045, 7686368, 8608144, 8679568

8. HMR_4604, EC 2.3.3.10
   acetoacetyl-CoA + acetyl-CoA + H2O -> CoA + H+ + HMG-CoA  (peroxisome)
   Genes: hmgcs1
   Evidence: PMID 11087424, 11108725, 1358203, 7893153

9. HMR_5351, EC 1.1.1.27
   2-hydroxybutyrate + NAD+ <-> 2-oxobutyrate + H+ + NADH  (cytosol)
   Genes: ENSSLDG00000000651 or uevld